N-acetylneuraminate degradation in Dickeya fangzhongdai

Class: Amino-sugar metabolism. Proteins placed by automatic annotation (unreviewed entries).

Sub-pathway: D-fructose 6-phosphate from N-acetylneuraminate
Step 5 of 5: glucosamine-6-phosphate deaminase (EC 3.5.99.6). Genes: nagB (CVE23_06720, A0A2K8QJK6)
  alpha-D-glucosamine 6-phosphate + H2O = beta-D-fructose 6-phosphate + NH4(+) [RHEA:12172]
